# Phosphotransferase system (PTS) - Acinetobacter cumulans
KEGG pathway acum02060
Organism: Acinetobacter cumulans (Prokaryotes > Bacteria > other Gammaproteobacteria > Acinetobacter)
Projected from a reference pathway through KEGG orthologs, so not all of it need apply to this organism.
Class: Environmental Information Processing > Membrane transport

The phosphoenolpyruvate (PEP)-dependent phosphotransferase system (PTS) is a major mechanism used by bacteria for uptake of carbohydrates, particularly hexoses, hexitols, and disaccharides, where the source of energy is from PEP. The PTS consists of two general components, enzyme I (EI) and histidine phosphocarrier protein (HPr), and of membrane-bound sugar specific permeases (enzymes II). Each enzyme II (EII) complex consists of one or two hydrophobic integral membrane domains (domains C and D) and two hydrophilic domains (domains A and B). EII complexes may exist as distinct proteins or as a single multidomain protein. The PTS catalyzes the uptake of carbohydrates and their conversion into their respective phosphoesters during transport. There are four successive phosphoryl transfers in the PTS. Initial autophosphorylation of EI, using PEP as a substrate, is followed by transfer of the phosphoryl group from EI to HPr. EIIA catalyzes the self-phosphoryl transfer from HPr after which the phosphoryl group is transferred to histidine or cysteine residues of EIIB. The sugar is transported through the membrane-bound EIIC and is phosphorylated by the appropriate sugar-specific EIIB.

Interactions and regulation (reference wiring, genes placed by orthology)
* Key: -> activation, -| inhibition, => induced expression, =| repressed expression, --- binding, -+- dissociation, ..> indirect effect, -/- lost interaction, ... state change.
* ptsP -> C9E88_003675 [fruA] (phosphorylation)
* pfkB is linked to beta-D-Fructose 1,6-bisphosphate (relation type not given)
* ptsP -> C9E88_006915 [ptsO] (phosphorylation)

Genes
* ptsP (C9E88_003685): phosphoenolpyruvate--protein phosphotransferase [K23993; EC 2.7.3.9, 2.7.1.202]
* C9E88_003675: PTS fructose transporter subunit IIBC [K02770; EC 2.7.1.202]
* pfkB (C9E88_003680): 1-phosphofructokinase [K00882; EC 2.7.1.56]
* ptsP (C9E88_006135): phosphoenolpyruvate--protein phosphotransferase [K08484; EC 2.7.3.9]
* C9E88_006915: HPr family phosphocarrier protein [K08485]
